16bestgem Ascophyllum nodosum MALE: S-methyl-5-thio-alpha-D-ribose 1-phosphate degradation I
Organism: Ascophyllum nodosum
4 reactions and 13 genes.

1. 5-Methylthio-5-deoxy-D-ribose-1-phosphate ketol-isomerase
   S-methyl-5-thio-α-D-ribose 1-phosphate <-> S-methyl-5-thio-D-ribulose 1-phosphate  (cytosol)
   Genes: (A_nodosum_M_contig848_1_2) or (A_nodosum_M_contig192_35_1)

2. S-Methyl-5-thio-D-ribulose-1-phosphate hydro-lyase
   S-methyl-5-thio-D-ribulose 1-phosphate -> 5-(methylsulfanyl)-2,3-dioxopentyl 1-phosphate + H2O  (cytosol)
   Genes: A_nodosum_M_contig1816_6_5

3. 1,2-dihydroxy-5-(methylthio)pent-1-en-3-one:oxygen oxidoreductase
   1,2-dihydroxy-5-(methylsulfanyl)pent-1-en-3-one + dioxygen -> H+ + 4-(methylsulfanyl)-2-oxobutanoate + formate  (cytosol)
   Genes: (A_nodosum_M_contig1816_6_5) or (A_nodosum_M_contig1936_1_4 and A_nodosum_M_contig5830_2_1) or (A_nodosum_M_contig784_62_2 and A_nodosum_M_contig664_30_3 and A_nodosum_M_contig784_63_1)

4. 2-Oxoglutaramate amidohydrolase
   2-oxoglutaramate + H2O -> 2-oxoglutarate + ammonium  (cytosol)
   Genes: (A_nodosum_M_contig1131_4_1) or (A_nodosum_M_contig1428_11_2) or (A_nodosum_M_contig1012_24_2 and A_nodosum_M_contig971_9_1) or (A_nodosum_M_contig214_7_7)

Genes: A_nodosum_M_contig848_1_2, A_nodosum_M_contig192_35_1, A_nodosum_M_contig1816_6_5, A_nodosum_M_contig1936_1_4, A_nodosum_M_contig5830_2_1, A_nodosum_M_contig784_62_2, A_nodosum_M_contig664_30_3, A_nodosum_M_contig784_63_1, A_nodosum_M_contig1131_4_1, A_nodosum_M_contig1428_11_2, A_nodosum_M_contig1012_24_2, A_nodosum_M_contig971_9_1, A_nodosum_M_contig214_7_7